Naphthalene degradation - Deinococcus deserti
KEGG pathway ddr00626
Organism: Deinococcus deserti (Prokaryotes > Bacteria > Deinococcota > Deinococcus)
Derived from the reference map by orthology, which does not show that the pathway is active here.
Class: Metabolism > Xenobiotics biodegradation and metabolism

## Reactions
- 1-Hydroxymethylnaphthalene => 1-Naphthaldehyde. 1-Hydroxymethylnaphthalene + NAD+ <=> 1-Naphthaldehyde + NADH + H+ (R06917, EC 1.1.1.1). Catalysed by alcohol dehydrogenase: adh (Deide_03550).
- (2-Naphthyl)methanol => 2-Naphthaldehyde. (2-Naphthyl)methanol + NAD+ <=> 2-Naphthaldehyde + NADH + H+ (R06927, EC 1.1.1.1). Catalysed by alcohol dehydrogenase: adh.
